# Predicted complex CAMKV-CEACAM7-FGF1-GPC1 and others
Organism: Homo sapiens
Complex Portal accession: CPX-11376

Components:
1. GPC4 (Glypican-4, UniProt O75487)
2. FGF1 (Fibroblast growth factor 1, UniProt P05230)
3. GPR183 (G protein-coupled receptor 183, UniProt P32249)
4. GPC1 (Glypican-1, UniProt P35052)
5. TGFBR3 (Transforming growth factor beta receptor type 3, UniProt Q03167)
6. CEACAM7 (Cell adhesion molecule CEACAM7, UniProt Q14002)
7. CAMKV (CaM kinase-like vesicle-associated protein, UniProt Q8NCB2)
8. HBEGF (Proheparin-binding EGF-like growth factor, UniProt Q99075)

hu.MAP: huMAP3_06372.1
Evidence: machine learning method evidence used in automatic assertion (ECO:0008004)